A KEGG organism pathway
Organism: Desulfosarcina alkanivorans (Prokaryotes > Bacteria > Thermodesulfobacteriota > Desulfosarcina)
Genes are placed on KEGG's reference pathway by orthology. The organism may not use every step.
Only part of this genome's gene assignments is listed here.

## Reactions
* 5-Fluoromuconolactone => 2-Maleylacetate. 5-Fluoromuconolactone + H2O <=> 2-Maleylacetate + Hydrofluoric acid (R08120, EC 3.1.1.45). Catalysed by carboxymethylenebutenolidase: DSCA_15510.
* 4-Fluoromuconolactone => 2-Maleylacetate. 4-Fluoromuconolactone + H2O <=> 2-Maleylacetate + Hydrofluoric acid (R08121, EC 3.1.1.45). Catalysed by carboxymethylenebutenolidase: DSCA_15510.

Name of this pathway: Fluorobenzoate degradation - Desulfosarcina alkanivorans
KEGG pathway dalk00364
Class: Metabolism > Xenobiotics biodegradation and metabolism
